A KEGG organism pathway
Organism: Anolis carolinensis (green anole) (Eukaryotes > Animals > Reptiles > Squamata)
Projected from a reference pathway through KEGG orthologs, so not all of it need apply to this organism.

[Interactions and regulation (reference wiring, genes placed by orthology)]
- The complex of atrip + atr phosphorylates fancm, 100561925 [FANCA], fancg and fanci.
- fancm binds faap24 and cenps/cenpx.
- faap24 binds telo2.
- telo2 activates atr.
- atr phosphorylates brca1.
- The complex of usp1 + wdr48 inhibits fancl.
- The complex of fancm + fancg + fancl + faap100 + 100561925 [FANCA] + fancb + ube2t + cenps/cenpx + fancc + faap24 + hes1/hes4 + fance + fancf ubiquitinates fanci and fancd2.
- fancd2 activates brca2 and fan1.
- brca2 activates rad51.
- fan1 activates the complex of mlh1 + pms2.
- The complex of blm + rmi1 + rmi2 + top3a/top3b binds fancm and rpa1/rpa2/rpa3.
- brip1 binds the complex of palb2 + brca2.
- brip1 activates the complex of mlh1 + pms2.
- The complex of palb2 + brca2 activates rad51c.

[Genes]
- rev3l (100565094): REV3 like, DNA directed polymerase zeta catalytic subunit [K02350; EC 2.7.7.7]
- top3a (100551633): topoisomerase (DNA) III alpha [K03165; EC 5.6.2.1]
- top3b (100555549): topoisomerase (DNA) III beta [K03165; EC 5.6.2.1]
- polh (100558919): DNA polymerase eta [K03509; EC 2.7.7.7]
- poli (100556595): DNA polymerase iota [K03510; EC 2.7.7.7]
- polk (100555251): DNA polymerase kappa [K03511; EC 2.7.7.7]
- rev1 (100553599): REV1, DNA directed polymerase [K03515; EC 2.7.7.-]
- rad51 (100553658): RAD51 recombinase [K04482]
- hes1 (100558110): transcription factor HES-1 [K06054]
- hes4 (100558625): hes family bHLH transcription factor 4 [K06054]
- atr (100561948): ATR serine/threonine kinase [K06640; EC 2.7.11.1]
- rpa1 (100556142): replication protein A1 [K07466]
- mlh1 (100555611): mutL homolog 1 [K08734]
- brca2 (100554942): BRCA2, DNA repair associated [K08775]
- slx4 (103280801): SLX4 structure-specific endonuclease subunit [K10484]
- brca1 (100553919): BRCA1, DNA repair associated [K10605; EC 2.3.2.27]
- fancl (100566011): Fanconi anemia complementation group L [K10606; EC 2.3.2.27]
- rpa2 (100554910): replication protein A2 [K10739]
- rpa3 (100553184): replication protein A3 [K10740]
- ercc4 (100567423): ERCC excision repair 4, endonuclease catalytic subunit [K10848; EC 3.1.-.-]
- ercc1 (100565865): ERCC excision repair 1, endonuclease non-catalytic subunit [K10849]
- pms2 (100564282): PMS1 homolog 2, mismatch repair system component [K10858]
- rad51c (100553814): DNA repair protein RAD51 homolog 3 [K10870]
- eme1 (100560632): essential meiotic structure-specific endonuclease 1 [K10882; EC 3.1.22.-]
- 100561925: Fanconi anemia group A protein-like [K10888]
- fancb (100564315): Fanconi anemia complementation group B [K10889]
- fancc (100555906): Fanconi anemia complementation group C [K10890]
- fancd2 (100560437): Fanconi anemia complementation group D2 [K10891]
- fance (100552131): Fanconi anemia complementation group E [K10892]
- fancf (103278196): Fanconi anemia complementation group F [K10893]
- fancg (100555106): Fanconi anemia complementation group G [K10894]
- fanci (100552745): Fanconi anemia complementation group I [K10895]
- fancm (103279881): Fanconi anemia complementation group M [K10896]
- palb2 (103281553): partner and localizer of BRCA2 [K10897]
- faap24 (100558497): Fanconi anemia core complex associated protein 24 [K10898]
- blm (100559578): Bloom syndrome RecQ like helicase [K10901; EC 5.6.2.4]
- atrip (100561356): ATR interacting protein [K10905]
- rmi1 (100558457): RecQ mediated genome instability 1 [K10990]
- faap100 (100563979): Fanconi anemia core complex associated protein 100 [K10993]
- telo2 (100566450): telomere maintenance 2 [K11137]
- cenps (100561983): centromere protein S [K11511]
- usp1 (100560711): ubiquitin specific peptidase 1 [K11832; EC 3.4.19.12]
- ube2t (100567260): ubiquitin conjugating enzyme E2 T [K13960; EC 2.3.2.23]
- slx1a (100567090): SLX1 homolog A, structure-specific endonuclease subunit [K15078; EC 3.6.1.-]
- cenpx (100564242): centromere protein X [K15360]
- wdr48 (100568246): WD repeat domain 48 [K15361]
- brip1 (103281603): BRCA1 interacting protein C-terminal helicase 1 [K15362; EC 5.6.2.3]
- fan1 (100560146): FANCD2 and FANCI associated nuclease 1 [K15363; EC 3.1.21.-, 3.1.4.1]
- rmi2 (100562209): RecQ mediated genome instability 2 [K15365]

The pathway described above: Fanconi anemia pathway - Anolis carolinensis (green anole)
KEGG pathway acs03460
Class: Genetic Information Processing > Replication and repair
